EMBL GEMs Brevundimonas abyssalis TAR 001: Tyrosine, Tryptophan, and Phenylalanine Metabolism
Organism: Brevundimonas abyssalis TAR 001
19 reactions and 15 genes.
The model file names no subsystems; reactions are grouped by the subsystem or pathway that their identifiers have in BiGG, VMH, KEGG or MetaCyc, so a group may be only a fragment of its pathway.

reaction | equation | compartment | EC | gene rule | PMID
ANPRT: Anthranilate phosphoribosyltransferase | Anthranilate + 5-Phospho-alpha-D-ribose 1-diphosphate → Diphosphate + N-(5-Phospho-D-ribosyl)anthranilate | cytosol | 2.4.2.18 | - | -
PRAIi: Phosphoribosylanthranilate isomerase (irreversible) | N-(5-Phospho-D-ribosyl)anthranilate → 1-(2-Carboxyphenylamino)-1-deoxy-D-ribulose 5-phosphate | cytosol | 5.3.1.24 | WP_045318604.1 | -
IGPS: Indole-3-glycerol-phosphate synthase | 1-(2-Carboxyphenylamino)-1-deoxy-D-ribulose 5-phosphate + H+ → C'-(3-Indolyl)-glycerol 3-phosphate + CO2 + H2O | cytosol | 4.1.1.48 | - | -
TRPS1: Tryptophan synthase (indoleglycerol phosphate) | C'-(3-Indolyl)-glycerol 3-phosphate + L-Serine → Glyceraldehyde 3-phosphate + H2O + L-Tryptophan | cytosol | 4.2.1.20 | WP_021695936.1 and WP_045318603.1 | -
TRPS3: Tryptophan synthase (indoleglycerol phosphate) | C'-(3-Indolyl)-glycerol 3-phosphate → Glyceraldehyde 3-phosphate + Indole | cytosol | 4.2.1.20 | WP_021695936.1 | -
TRPS2: Tryptophan synthase (indole) | Indole + L-Serine → H2O + L-Tryptophan | cytosol | 4.2.1.20 | WP_045318603.1 | -
DDPA: 3-deoxy-D-arabino-heptulosonate 7-phosphate synthetase | D-Erythrose 4-phosphate + H2O + Phosphoenolpyruvate → 2-Dehydro-3-deoxy-D-arabino-heptonate 7-phosphate + Phosphate | cytosol | 2.5.1.54 | WP_045318899.1 | -
DHQS: 3-dehydroquinate synthase | 2-Dehydro-3-deoxy-D-arabino-heptonate 7-phosphate → 3-Dehydroquinate + Phosphate | cytosol | 4.2.3.4 | WP_021696124.1 | -
DHQTi: 3-dehydroquinate dehydratase, irreversible | 3-Dehydroquinate → 3-Dehydroshikimate + H2O | cytosol | 4.2.1.10 | WP_021697843.1 | -
SHK3Dr: Shikimate dehydrogenase | 3-Dehydroshikimate + H+ + Nicotinamide adenine dinucleotide phosphate - reduced ⇌ Nicotinamide adenine dinucleotide phosphate + Shikimate | cytosol | 1.1.1.282 | WP_021696978.1 | -
SHKK: Shikimate kinase | ATP + Shikimate → ADP + H+ + Shikimate 5-phosphate | cytosol | 2.7.1.71 | WP_021696123.1 | -
PSCVT: 3-phosphoshikimate 1-carboxyvinyltransferase | Phosphoenolpyruvate + Shikimate 5-phosphate ⇌ 5-O-(1-Carboxyvinyl)-3-phosphoshikimate + Phosphate | cytosol | 2.5.1.19 | WP_021697177.1 | -
CHORS: Chorismate synthase | 5-O-(1-Carboxyvinyl)-3-phosphoshikimate → Chorismate + Phosphate | cytosol | 4.2.3.5 | WP_021698325.1 | -
CHORM: Chorismate mutase | Chorismate → Prephenate | cytosol | 5.4.99.5 | WP_021696879.1 | -
PPND: Prephenate dehydrogenase | Nicotinamide adenine dinucleotide + Prephenate → 3-(4-Hydroxyphenyl)pyruvate + CO2 + Nicotinamide adenine dinucleotide - reduced | cytosol | 1.3.1.12 | WP_021697177.1 | -
TYRTA: Tyrosine transaminase | 2-Oxoglutarate + L-Tyrosine ⇌ 3-(4-Hydroxyphenyl)pyruvate + L-Glutamate | cytosol | 2.6.1.1, 2.6.1.5, 2.6.1.57 | WP_045318599.1 or WP_045319440.1 | -
PHETA1: Phenylalanine transaminase | 2-Oxoglutarate + L-Phenylalanine ⇌ L-Glutamate + Phenylpyruvate | cytosol | 2.6.1.9 | WP_021695850.1 or WP_045318599.1 or WP_045319440.1 | -
IOR2b: Indolepyruvate ferredoxin oxidoreductase (phenylpyvurate) | Coenzyme A + Phenylpyruvate + Ferredoxin (oxidized form 4:2) ⇌ CO2 + H+ + Phenylacetyl-CoA + Ferredoxin (reduced form 4:2) | cytosol | - | - | -
PPNDH: Prephenate dehydratase | H+ + Prephenate → CO2 + H2O + Phenylpyruvate | cytosol | 4.2.1.91 | WP_021696878.1 or WP_021696879.1 | -